Organism: Pollutimonas thiosulfatoxidans. Proteins placed by automatic annotation (unreviewed entries).

Sub-pathway: S-adenosyl-L-methionine from L-methionine
Step 1 of 1: methionine adenosyltransferase (EC 2.5.1.6). Genes: metK (CKA81_12285, A0A410GDY6)
  L-methionine + ATP + H2O = S-adenosyl-L-methionine + phosphate + diphosphate [RHEA:21080]

Pathway: S-adenosyl-L-methionine biosynthesis (amino-acid biosynthesis) in Pollutimonas thiosulfatoxidans.
